A KEGG organism pathway
Organism: Microbulbifer spongiae (Prokaryotes > Bacteria > other Gammaproteobacteria > Microbulbifer)
The steps and any description are KEGG's general ones. This genome's genes are matched to them by orthology.
Only part of this genome's gene assignments is listed here.

## Reaction sequence 1 (genes listed for only part of it)
1) D-Erythrose 4-phosphate <=> 4-Phospho-D-erythronate. D-Erythrose 4-phosphate + NAD+ + H2O <=> 4-Phospho-D-erythronate + NADH + H+ (R01825, EC 1.2.1.72). Catalysed by D-erythrose 4-phosphate dehydrogenase: gap (M8T91_17650).
2) 4-Phospho-D-erythronate <=> 2-Oxo-3-hydroxy-4-phosphobutanoate. Reaction R04210.
3) 2-Oxo-3-hydroxy-4-phosphobutanoate <=> O-Phospho-4-hydroxy-L-threonine. O-Phospho-4-hydroxy-L-threonine + 2-Oxoglutarate <=> 2-Oxo-3-hydroxy-4-phosphobutanoate + L-Glutamate (R05085, EC 2.6.1.52). Catalysed by phosphoserine aminotransferase: serC (M8T91_08840).
4) O-Phospho-4-hydroxy-L-threonine => 2-Amino-3-oxo-4-phosphonooxybutyrate. O-Phospho-4-hydroxy-L-threonine + NAD+ <=> 2-Amino-3-oxo-4-phosphonooxybutyrate + NADH + H+ (R05681, EC 1.1.1.262). Catalysed by 4-hydroxythreonine-4-phosphate dehydrogenase: pdxA (M8T91_16360).
5) 2-Amino-3-oxo-4-phosphonooxybutyrate => 3-Amino-2-oxopropyl phosphate. 2-Amino-3-oxo-4-phosphonooxybutyrate <=> 3-Amino-2-oxopropyl phosphate + CO2 (R07406, EC 1.1.1.262). Catalysed by 4-hydroxythreonine-4-phosphate dehydrogenase: pdxA.
6) 3-Amino-2-oxopropyl phosphate => Pyridoxine phosphate. Reaction R05838.
7) Pyridoxine phosphate => Pyridoxal phosphate. Reaction R00278.

## Further reactions
O-Phospho-4-hydroxy-L-threonine => 4-Hydroxy-L-threonine. O-Phospho-4-hydroxy-L-threonine + H2O <=> 4-Hydroxy-L-threonine + Orthophosphate (R05086, EC 4.2.3.1). Catalysed by threonine synthase: thrC (M8T91_05430).

This pathway is Vitamin B6 metabolism - Microbulbifer spongiae.
KEGG pathway mspn00750
Class: Metabolism > Metabolism of cofactors and vitamins
